2518605.3 (emmamglass/ProbioticsAndWomensHealth): Sphingolipid metabolism
Organism: Segatella hominis
4 reactions and 18 genes.
The model file names no subsystems; reactions are grouped by the subsystem or pathway that their identifiers have in BiGG, VMH, KEGG or MetaCyc, so a group may be only a fragment of its pathway.
Identifiers like pru:PRU_1522 are KEGG genes, often of other species, which seem to stand in for this genome's matching genes.

1. R06099, EC 3.2.1.23
   LacCer + H2O ⇌ alpha-D-Galactose + Glucocerebroside  (cytosol)
   Genes: pru:PRU_1522 or fgg:FSB75_17425 or alus:STSP2_02529 or psn:Pedsa_3402 or pmw:B2K_29645 or lrs:PX52LOC_03356 or pru:PRU_1079 or pdt:Prede_1157 or bsa:Bacsa_2277 or pbk:Back11_57910 or marf:CJ739_723

2. D-Glucosyl-N-acylsphingosine glucohydrolase, EC 3.2.1.45
   Glucocerebroside + H2O ⇌ Ceramide + ALPHA-D-GLUCOSE  (cytosol)
   Genes: bvu:BVU_2170 or now:GBF35_12415 or bcel:BcellWH2_02722

3. Digalactosylceramide galactohydrolase, EC 3.2.1.22
   Digalactosylceramide + H2O ⇌ Cerebroside + beta D-Galactose  (cytosol)
   Genes: alus:STSP2_00372 or pfus:ADJ77_05440 or pru:PRU_2514

4. Sulfatide sulfohydrolase, EC 3.1.6.1, 3.1.6.8
   Sulfatide + H2O ⇌ Sulfate + H+ + Cerebroside  (cytosol)
   Genes: nko:Niako_0189